Organism: Capsella grandiflora
Source: PlantRegMap
Method: promoter motif matches that lie in conserved elements or pass the FunTFBS conservation filter

Targets with a functional binding site (FunTFBS) (31):
Cagra.2175s0033, Cagra.0578s0045, Cagra.6738s0001, Cagra.2848s0054, Cagra.0147s0071, Cagra.3839s0004, Cagra.2848s0023, Cagra.3517s0053, Cagra.0802s0015, Cagra.1475s0003, Cagra.2613s0002, Cagra.0154s0032, Cagra.6508s0003, Cagra.0202s0034, Cagra.0117s0007, Cagra.2848s0038, Cagra.1157s0015, Cagra.3060s0006, Cagra.4734s0001, Cagra.6748s0006, Cagra.2961s0038, Cagra.2281s0024, Cagra.1671s0180, Cagra.0802s0014, Cagra.1671s0388,
Cagra.5742s0002, Cagra.0609s0004, Cagra.2925s0035, Cagra.4396s0042, Cagra.0248s0075, Cagra.0228s0013

Targets with a motif in a conserved element (128):
Cagra.0083s0006, Cagra.0084s0068, Cagra.0096s0025, Cagra.0114s0056, Cagra.0147s0067, Cagra.0147s0068, Cagra.0149s0002, Cagra.0228s0067, Cagra.0259s0007, Cagra.0338s0022, Cagra.0430s0040, Cagra.0483s0046, Cagra.0495s0070, Cagra.0534s0009, Cagra.0551s0056, Cagra.0568s0237, Cagra.0569s0030, Cagra.0612s0038, Cagra.0635s0023, Cagra.0664s0082, Cagra.0701s0016, Cagra.0701s0019, Cagra.0716s0048, Cagra.0751s0020, Cagra.0799s0019,
Cagra.0799s0024, Cagra.0824s0042, Cagra.0909s0015, Cagra.0922s0007, Cagra.0993s0082, Cagra.1013s0030, Cagra.1036s0023, Cagra.1062s0037, Cagra.1062s0038, Cagra.1080s0020, Cagra.1085s0053, Cagra.1103s0001, Cagra.11928s0001, Cagra.12117s0008, Cagra.1225s0038, Cagra.1226s0015, Cagra.1310s0007, Cagra.1365s0086, Cagra.1383s0060, Cagra.1390s0023, Cagra.1390s0024, Cagra.1508s0037, Cagra.1517s0027, Cagra.1561s0002, Cagra.16209s0003,
Cagra.1626s0032, Cagra.1642s0047, Cagra.1642s0096, Cagra.1642s0100, Cagra.16435s0023, Cagra.1671s0017, Cagra.1671s0184, Cagra.1671s0368, Cagra.1681s0033, Cagra.1695s0026, Cagra.1707s0009, Cagra.1731s0004, Cagra.1757s0005, Cagra.1772s0021, Cagra.17899s0002, Cagra.18121s0010, Cagra.1822s0078, Cagra.1884s0004, Cagra.1912s0015, Cagra.1914s0027, Cagra.1961s0015, Cagra.1968s0095, Cagra.1981s0028, Cagra.20132s0004, Cagra.2097s0023,
Cagra.2098s0002, Cagra.2175s0018, Cagra.2175s0019, Cagra.2179s0047, Cagra.2236s0007, Cagra.2261s0012, Cagra.2350s0057, Cagra.2350s0075, Cagra.2438s0035, Cagra.2471s0060, Cagra.2641s0005, Cagra.2704s0001, Cagra.2761s0006, Cagra.2905s0005, Cagra.2961s0009, Cagra.3166s0014, Cagra.3166s0068, Cagra.3356s0092, Cagra.3364s0006, Cagra.3467s0049, Cagra.3501s0012, Cagra.3501s0036, Cagra.3514s0002, Cagra.3527s0012, Cagra.3823s0007,
Cagra.3957s0006, Cagra.4006s0030, Cagra.4082s0002, Cagra.4214s0002, Cagra.4247s0008, Cagra.4290s0019, Cagra.4395s0163, Cagra.4396s0012, Cagra.4396s0046, Cagra.4396s0065, Cagra.5588s0006, Cagra.5641s0057, Cagra.5641s0058, Cagra.5650s0007, Cagra.6034s0004, Cagra.6034s0005, Cagra.6160s0014, Cagra.6369s0005, Cagra.6622s0003, Cagra.6745s0008, Cagra.6891s0004, Cagra.6942s0023, Cagra.6943s0002, Cagra.7717s0003, Cagra.7717s0004,
Cagra.7993s0010, Cagra.8111s0003, Cagra.8367s0003

Regulon: Cagra.0562s0025 targets
